A KEGG organism pathway
Organism: Natator depressus (flatback sea turtle) (Eukaryotes > Animals > Reptiles > Testudines)
The steps and any description are KEGG's general ones. This genome's genes are matched to them by orthology.
Only part of this genome's gene assignments is listed here.

Interactions and regulation (reference wiring, genes placed by orthology)
  VEGFA/VEGFB activates KDR.
  KDR activates PLCG1/PLCG2/141982047 [PLCG1], SHC2, PTK2, 141999221 [PXN], CDC42, PIK3CD group (PIK3CD, PIK3CA, PIK3CB, PIK3R2, PIK3R1, PIK3R3, 141978838 [PIK3CA_B_D]) and SRC.
  PLCG1/PLCG2/141982047 [PLCG1] activates PPP3CC group (PPP3CC, PPP3CA, PPP3CB, PPP3R1), 141989761 [PLA2G4]/141990086 [PLA2G4] and NOS3 via Calcium cation.
  PLCG1/PLCG2/141982047 [PLCG1] activates PRKCA/PRKCB/PRKCG via Diacylglycerol.
  PRKCA/PRKCB/PRKCG activates RAF1.
  PRKCA/PRKCB/PRKCG activates SPHK2/SPHK1 by phosphorylation.
  SPHK2/SPHK1 acts indirectly on HRAS group (HRAS, KRAS, NRAS, 141976712 [KRAS]).
  HRAS group activates RAF1.
  RAF1 activates MAP2K1/MAP2K2 by phosphorylation.
  MAP2K1/MAP2K2 activates MAPK1/141988425 [ERK] by phosphorylation.
  MAPK1/141988425 [ERK] activates 141989761 [PLA2G4]/141990086 [PLA2G4].
  PPP3CC group activates NFATC2 by dephosphorylation.
  NFATC2 induces expression of PTGS2.
  SRC activates PIK3CD group.
  PIK3CD group activates RAC1/RAC2/RAC3 and AKT2/AKT3/AKT1 via Phosphatidylinositol-3,4,5-trisphosphate.
  AKT2/AKT3/AKT1 activates NOS3 by phosphorylation.
  AKT2/AKT3/AKT1 inhibits CASP9 and BAD by phosphorylation.
  CDC42 activates MAPK14 group (MAPK14, MAPK13, MAPK12, 141980774 [P38]).
  MAPK14 group activates MAPKAPK2/MAPKAPK3 by phosphorylation.
  MAPKAPK2/MAPKAPK3 activates HSPB1 by phosphorylation.

Genes
  PIK3CD (141974319): phosphatidylinositol-4,5-bisphosphate 3-kinase catalytic subunit alpha/beta/delta [K00922; EC 2.7.1.153]
  141978838: phosphatidylinositol-4,5-bisphosphate 3-kinase catalytic subunit alpha/beta/delta [K00922; EC 2.7.1.153]
  PIK3CA (141993830): phosphatidylinositol-4,5-bisphosphate 3-kinase catalytic subunit alpha/beta/delta [K00922; EC 2.7.1.153]
  PIK3CB (141994023): phosphatidylinositol-4,5-bisphosphate 3-kinase catalytic subunit alpha/beta/delta [K00922; EC 2.7.1.153]
  141982047: phosphatidylinositol phospholipase C, gamma-1 [K01116; EC 3.1.4.11]
  PLCG1 (141997783): phosphatidylinositol phospholipase C, gamma-1 [K01116; EC 3.1.4.11]
  BAD (141991443): Bcl-2-antagonist of cell death [K02158]
  PIK3R2 (141977940): phosphoinositide-3-kinase regulatory subunit alpha/beta/delta [K02649]
  PIK3R1 (141987374): phosphoinositide-3-kinase regulatory subunit alpha/beta/delta [K02649]
  PIK3R3 (141992573): phosphoinositide-3-kinase regulatory subunit alpha/beta/delta [K02649]
  PRKCA (141998277): classical protein kinase C alpha type [K02677; EC 2.7.11.13]
  HRAS (141988787): GTPase HRas [K02833]
  PPP3CC (141978228): serine/threonine-protein phosphatase 2B catalytic subunit [K04348; EC 3.1.3.16]
  PPP3CA (141986302): serine/threonine-protein phosphatase 2B catalytic subunit [K04348; EC 3.1.3.16]
  PPP3CB (141990805): serine/threonine-protein phosphatase 2B catalytic subunit [K04348; EC 3.1.3.16]
  RAF1 (141990671): RAF proto-oncogene serine/threonine-protein kinase [K04366; EC 2.7.11.1]
  MAP2K1 (141995404): mitogen-activated protein kinase kinase 1 [K04368; EC 2.7.12.2]
  MAP2K2 (141977891): mitogen-activated protein kinase kinase 2 [K04369; EC 2.7.12.2]
  141988425: mitogen-activated protein kinase 1/3 [K04371; EC 2.7.11.24]
  MAPK1 (141999611): mitogen-activated protein kinase 1/3 [K04371; EC 2.7.11.24]
  RAC1 (141994853): Ras-related C3 botulinum toxin substrate 1 [K04392]
  CDC42 (141974333): cell division control protein 42 [K04393]
  CASP9 (141974417): caspase 9 [K04399; EC 3.4.22.62]
  MAPK14 (141975772): p38 MAP kinase [K04441; EC 2.7.11.24]
  MAPK13 (141975829): p38 MAP kinase [K04441; EC 2.7.11.24]
  141980774: p38 MAP kinase [K04441; EC 2.7.11.24]
  MAPK12 (141980776): p38 MAP kinase [K04441; EC 2.7.11.24]
  MAPKAPK2 (141975602): mitogen-activated protein kinase-activated protein kinase 2 [K04443; EC 2.7.11.1]
  MAPKAPK3 (141990734): mitogen-activated protein kinase-activated protein kinase 3 [K04444; EC 2.7.11.1]
  HSPB1 (142000341): heat shock protein beta-1 [K04455]
  AKT2 (141976647): RAC serine/threonine-protein kinase [K04456; EC 2.7.11.1]
  AKT3 (141985125): RAC serine/threonine-protein kinase [K04456; EC 2.7.11.1]
  AKT1 (141989535): RAC serine/threonine-protein kinase [K04456; EC 2.7.11.1]
  SPHK2 (141976274): sphingosine kinase [K04718; EC 2.7.1.91]
  SPHK1 (141998807): sphingosine kinase [K04718; EC 2.7.1.91]
  KDR (141986654): kinase insert domain protein receptor [K05098; EC 2.7.10.1]
  VEGFA (141985181): vascular endothelial growth factor A [K05448]
  VEGFB (141990558): vascular endothelial growth factor A [K05448]
  SRC (141997778): tyrosine-protein kinase Src [K05704; EC 2.7.10.2]
  PTK2 (141982071): focal adhesion kinase 1 [K05725; EC 2.7.10.2]
  141999221: paxillin [K05760]
  PLCG2 (141996641): phosphatidylinositol phospholipase C, gamma-2 [K05859; EC 3.1.4.11]
  PPP3R1 (141985439): serine/threonine-protein phosphatase 2B regulatory subunit [K06268]
  KRAS (141976441): GTPase KRas [K07827]
  141976712: GTPase KRas [K07827]
  NRAS (141975739): GTPase NRas [K07828]
  RAC2 (141985833): Ras-related C3 botulinum toxin substrate 2 [K07860]
  RAC3 (141998869): Ras-related C3 botulinum toxin substrate 3 [K07861]
  PTGS2 (141992273): prostaglandin-endoperoxide synthase 2 [K11987; EC 1.14.99.1]
  NOS3 (141981976): nitric-oxide synthase, endothelial [K13242; EC 1.14.13.39]
  141989761: cytosolic phospholipase A2 beta-like [K16342; EC 3.1.1.4]
  141990086: cytosolic phospholipase A2 epsilon-like [K16342; EC 3.1.1.4]
  NFATC2 (141997590): nuclear factor of activated T-cells, cytoplasmic 2 [K17332]
  SHC2 (141977812): SHC-transforming protein 2 [K17447]
  PRKCB (141994701): classical protein kinase C beta type [K19662; EC 2.7.11.13]
  PRKCG (141976902): classical protein kinase C gamma type [K19663; EC 2.7.11.13]

Name of this pathway: VEGF signaling pathway - Natator depressus (flatback sea turtle)
KEGG pathway nds04370
Class: Environmental Information Processing > Signal transduction
